# Lipid metabolism > fatty acid biosynthesis > acetyl-CoA carboxylation > polymeric acetyl-CoA carboxylase complex > BC-BCCP-BADC subcomplex > biotin carboxylase subunit (BC)

Organism: Tripterygium wilfordii
Source: MapMan bin assignment (PLAZA 5.0)

Genes assigned to this bin (1):
- TWI34G0509

Identifier: 5.1.3.2.3.1
Parent bin: Lipid metabolism > fatty acid biosynthesis > acetyl-CoA carboxylation > polymeric acetyl-CoA carboxylase complex > BC-BCCP-BADC subcomplex
